# Terpenoid backbone biosynthesis - Ipomoea nil (Japanese morning glory)
KEGG pathway ini00900
Organism: Ipomoea nil (Japanese morning glory) (Eukaryotes > Plants > Eudicots > Morning-glory family)
The steps and any description are KEGG's general ones. This genome's genes are matched to them by orthology.
Class: Metabolism > Metabolism of terpenoids and polyketides

Terpenoids, also known as isoprenoids, are a large class of natural products consisting of isoprene (C5) units. There are two biosynthetic pathways, the mevalonate pathway and the non-mevalonate pathway or the MEP/DOXP pathway, for the terpenoid building blocks: isopentenyl diphosphate (IPP) and dimethylallyl diphosphate (DMAPP). The action of prenyltransferases then generates higher-order building blocks: geranyl diphosphate (GPP), farsenyl diphosphate (FPP), and geranylgeranyl diphosphate (GGPP), which are the precursors of monoterpenoids (C10), sesquiterpenoids (C15), and diterpenoids (C20), respectively. Condensation of these building blocks gives rise to the precursors of sterols (C30) and carotenoids (C40). The MEP/DOXP pathway is absent in higher animals and fungi, but in green plants the MEP/DOXP and mevalonate pathways co-exist in separate cellular compartments. The MEP/DOXP pathway, operating in the plastids, is responsible for the formation of essential oil monoterpenes and linalyl acetate, some sesquiterpenes, diterpenes, and carotenoids and phytol. The mevalonate pathway, operating in the cytosol, gives rise to triterpenes, sterols, and most sesquiterpenes.

C5 isoprenoid biosynthesis, non-mevalonate pathway (module M00096, complete in this genome):
1. D-Glyceraldehyde 3-phosphate + Pyruvate <=> 1-Deoxy-D-xylulose 5-phosphate. Pyruvate + D-Glyceraldehyde 3-phosphate <=> 1-Deoxy-D-xylulose 5-phosphate + CO2 (R05636, EC 2.2.1.7). Catalysed by 1-deoxy-D-xylulose-5-phosphate synthase: DXS1 (109153531), 109171034, 109177951.
2. 1-Deoxy-D-xylulose 5-phosphate => 2-C-Methyl-D-erythritol 4-phosphate. 2-C-Methyl-D-erythritol 4-phosphate + NADP+ <=> 1-Deoxy-D-xylulose 5-phosphate + NADPH + H+ (R05688, EC 1.1.1.267). Catalysed by 1-deoxy-D-xylulose-5-phosphate reductoisomerase: 109150873.
3. 2-C-Methyl-D-erythritol 4-phosphate => 4-(Cytidine 5'-diphospho)-2-C-methyl-D-erythritol. 2-C-Methyl-D-erythritol 4-phosphate + CTP <=> 4-(Cytidine 5'-diphospho)-2-C-methyl-D-erythritol + Diphosphate (R05633, EC 2.7.7.60). Catalysed by 2-C-methyl-D-erythritol 4-phosphate cytidylyltransferase: 109185615.
4. 4-(Cytidine 5'-diphospho)-2-C-methyl-D-erythritol => 2-Phospho-4-(cytidine 5'-diphospho)-2-C-methyl-D-erythritol. 4-(Cytidine 5'-diphospho)-2-C-methyl-D-erythritol + ATP <=> 2-Phospho-4-(cytidine 5'-diphospho)-2-C-methyl-D-erythritol + ADP (R05634, EC 2.7.1.148). Catalysed by 4-diphosphocytidyl-2-C-methyl-D-erythritol kinase: 109193050.
5. 2-Phospho-4-(cytidine 5'-diphospho)-2-C-methyl-D-erythritol => 2-C-Methyl-D-erythritol 2,4-cyclodiphosphate. 2-Phospho-4-(cytidine 5'-diphospho)-2-C-methyl-D-erythritol <=> 2-C-Methyl-D-erythritol 2,4-cyclodiphosphate + CMP (R05637, EC 4.6.1.12). Catalysed by 2-C-methyl-D-erythritol 2,4-cyclodiphosphate synthase: 109147989.
6. 2-C-Methyl-D-erythritol 2,4-cyclodiphosphate => 1-Hydroxy-2-methyl-2-butenyl 4-diphosphate. 2-C-Methyl-D-erythritol 2,4-cyclodiphosphate + 2 Reduced ferredoxin <=> 1-Hydroxy-2-methyl-2-butenyl 4-diphosphate + H2O + 2 Oxidized ferredoxin (R08689, EC 1.17.7.1). Catalysed by (E)-4-hydroxy-3-methylbut-2-enyl-diphosphate synthase: 109173191. Alternatively: 1-Hydroxy-2-methyl-2-butenyl 4-diphosphate + H2O + Oxidized flavodoxin <=> 2-C-Methyl-D-erythritol 2,4-cyclodiphosphate + Reduced flavodoxin (R10859, EC 1.17.7.3). Catalysed by (E)-4-hydroxy-3-methylbut-2-enyl-diphosphate synthase: 109173191.
7. 1-Hydroxy-2-methyl-2-butenyl 4-diphosphate => Isopentenyl diphosphate. 1-Hydroxy-2-methyl-2-butenyl 4-diphosphate + 2 Reduced ferredoxin + 2 H+ <=> Isopentenyl diphosphate + 2 Oxidized ferredoxin + H2O (R05884, EC 1.17.7.4). Catalysed by 4-hydroxy-3-methylbut-2-en-1-yl diphosphate reductase: 109161445, 109162031.
8. Isopentenyl diphosphate <=> Dimethylallyl diphosphate (R01123, EC 5.3.3.2). Catalysed by isopentenyl-diphosphate Delta-isomerase: 109149704, 109188410.

C5 isoprenoid biosynthesis, mevalonate pathway (module M00095, complete in this genome):
1. Acetyl-CoA <=> Acetoacetyl-CoA. 2 Acetyl-CoA <=> CoA + Acetoacetyl-CoA (R00238, EC 2.3.1.9). Catalysed by acetyl-CoA C-acetyltransferase: 109158912, 109162810, 109188038.
2. Acetoacetyl-CoA + Acetyl-CoA => (S)-3-Hydroxy-3-methylglutaryl-CoA. (S)-3-Hydroxy-3-methylglutaryl-CoA + CoA <=> Acetyl-CoA + H2O + Acetoacetyl-CoA (R01978, EC 2.3.3.10). Catalysed by hydroxymethylglutaryl-CoA synthase: 109152988, 109168147.
3. (S)-3-Hydroxy-3-methylglutaryl-CoA => (R)-Mevalonate. (R)-Mevalonate + CoA + 2 NADP+ <=> (S)-3-Hydroxy-3-methylglutaryl-CoA + 2 NADPH + 2 H+ (R02082, EC 1.1.1.34). Catalysed by hydroxymethylglutaryl-CoA reductase (NADPH): 109156531, 109156539, 109157709, 109157710, 109157803, 109157858, 109163672, 109166302, 109167689, 109172644, 109177861, 109179200, 109179210, 109179221.
4. (R)-Mevalonate => (R)-5-Phosphomevalonate. ATP + (R)-Mevalonate <=> ADP + (R)-5-Phosphomevalonate (R02245, EC 2.7.1.36). Catalysed by mevalonate kinase: 109151295, 109190731.
5. (R)-5-Phosphomevalonate => (R)-5-Diphosphomevalonate. ATP + (R)-5-Phosphomevalonate <=> ADP + (R)-5-Diphosphomevalonate (R03245, EC 2.7.4.2). Catalysed by phosphomevalonate kinase: 109149341.
6. (R)-5-Diphosphomevalonate => Isopentenyl diphosphate. ATP + (R)-5-Diphosphomevalonate <=> ADP + Orthophosphate + Isopentenyl diphosphate + CO2 (R01121, EC 4.1.1.33). Catalysed by diphosphomevalonate decarboxylase: 109176891, 109186400.
7. Isopentenyl diphosphate <=> Dimethylallyl diphosphate. Reaction R01123 (109149704, 109188410), as in step 8 of module M00096.

C10-C20 isoprenoid biosynthesis, bacteria (module M00364, complete in this genome):
1. Dimethylallyl diphosphate + Isopentenyl diphosphate => Geranyl diphosphate. Dimethylallyl diphosphate + Isopentenyl diphosphate <=> Diphosphate + Geranyl diphosphate (R01658, EC 2.5.1.1). Catalysed by farnesyl diphosphate synthase: 109172277, 109187962; geranylgeranyl diphosphate synthase, type II: 109147572, 109152980, 109166201, 109168408, 109168569, 109180350, 109190726; geranyl diphosphate synthase: 109165777.
2. Geranyl diphosphate + Isopentenyl diphosphate => trans,trans-Farnesyl diphosphate. Geranyl diphosphate + Isopentenyl diphosphate <=> Diphosphate + trans,trans-Farnesyl diphosphate (R02003, EC 2.5.1.10). Catalysed by farnesyl diphosphate synthase: 109172277, 109187962; geranylgeranyl diphosphate synthase, type II: 109147572, 109152980, 109166201, 109168408, 109168569, 109180350, 109190726.
3. trans,trans-Farnesyl diphosphate + Isopentenyl diphosphate => Geranylgeranyl diphosphate. trans,trans-Farnesyl diphosphate + Isopentenyl diphosphate <=> Diphosphate + Geranylgeranyl diphosphate (R02061, EC 2.5.1.29). Catalysed by geranylgeranyl diphosphate synthase, type II: 109147572, 109152980, 109166201, 109168408, 109168569, 109180350, 109190726.

Further reactions:
* Isopentenyl phosphate => Isopentenyl diphosphate. ATP + Isopentenyl phosphate <=> ADP + Isopentenyl diphosphate (R10093, EC 2.7.4.26). Catalysed by isopentenyl phosphate kinase: 109162071.
* Dimethylallyl diphosphate => Isoprene. Dimethylallyl diphosphate <=> Isoprene + Diphosphate (R08199, EC 4.2.3.27). Catalysed by isoprene synthase: 109163391, 109163393, 109163396, 109163416, 109188031.
* 1-Hydroxy-2-methyl-2-butenyl 4-diphosphate => Dimethylallyl diphosphate. Dimethylallyl diphosphate + 2 Oxidized ferredoxin + H2O <=> 1-Hydroxy-2-methyl-2-butenyl 4-diphosphate + 2 Reduced ferredoxin + 2 H+ (R08210, EC 1.17.7.4). Catalysed by 4-hydroxy-3-methylbut-2-en-1-yl diphosphate reductase: 109161445, 109162031.
* Geranyl diphosphate => all-trans-Nonaprenyl diphosphate. Geranyl diphosphate + 7 Isopentenyl diphosphate <=> all-trans-Nonaprenyl diphosphate + 7 Diphosphate (R09250, EC 2.5.1.84). Catalysed by all-trans-nonaprenyl-diphosphate synthase: 109150506, 109155754.
* trans,trans-Farnesyl diphosphate => ditrans,polycis-Polyprenyl diphosphate. trans,trans-Farnesyl diphosphate + n Isopentenyl diphosphate <=> ditrans,polycis-Polyprenyl diphosphate + n Diphosphate (R05556, EC 2.5.1.87). Catalysed by ditrans,polycis-polyprenyl diphosphate synthase: 109149888, 109157841, 109160048, 109165245, 109172742, 109191835.
* (2E,6E)-Farnesol => trans,trans-Farnesyl phosphate. (2E,6E)-Farnesol + CTP <=> trans,trans-Farnesyl phosphate + CDP (R09849, EC 2.7.1.216). Catalysed by farnesol kinase: 109164267.
* trans,trans-Farnesyl diphosphate => S-Farnesyl protein. trans,trans-Farnesyl diphosphate + Protein-cysteine <=> S-Farnesyl protein + Diphosphate (R09844, EC 2.5.1.58). Catalysed by protein farnesyltransferase subunit beta: 109178319; protein farnesyltransferase/geranylgeranyltransferase type-1 subunit alpha: 109161940.
* S-Farnesyl protein => Protein C-terminal S-farnesyl-L-cysteine. S-Farnesyl protein + H2O <=> Protein C-terminal S-farnesyl-L-cysteine + Peptide (R09845, EC 3.4.24.84). Catalysed by STE24 endopeptidase: 109184960; intramembrane prenyl-peptidase: 109155223.
* Protein C-terminal S-farnesyl-L-cysteine => Protein C-terminal S-farnesyl-L-cysteine methyl ester. S-Adenosyl-L-methionine + Protein C-terminal S-farnesyl-L-cysteine <=> S-Adenosyl-L-homocysteine + Protein C-terminal S-farnesyl-L-cysteine methyl ester (R04496, EC 2.1.1.100). Catalysed by protein-S-isoprenylcysteine O-methyltransferase: 109160050.
* Protein C-terminal S-farnesyl-L-cysteine methyl ester => Protein C-terminal S-farnesyl-L-cysteine. Protein C-terminal S-farnesyl-L-cysteine + Methanol <=> Protein C-terminal S-farnesyl-L-cysteine methyl ester + H2O (R09846, EC 3.1.1.-). Catalysed by prenylcysteine alpha-carboxyl methylesterase: 109161186, 109171726, 109189261.
* Farnesylcysteine => 2-trans,6-trans-Farnesal. Farnesylcysteine + Oxygen + H2O <=> 2-trans,6-trans-Farnesal + L-Cysteine + Hydrogen peroxide (R09562, EC 1.8.3.5, 1.8.3.6). Catalysed by prenylcysteine oxidase / farnesylcysteine lyase: 109172521.
* (2E,6E)-Farnesol <=> 2-trans,6-trans-Farnesal. (2E,6E)-Farnesol + NAD+ <=> 2-trans,6-trans-Farnesal + NADH + H+ (R10412, EC 1.1.1.354). Catalysed by NAD+-dependent farnesol dehydrogenase: 109149773.
* Geranylgeranyl diphosphate => Phytyl diphosphate. Geranylgeranyl diphosphate + 3 H+ + 3 NADPH <=> Phytyl diphosphate + 3 NADP+ (R02063, EC 1.3.1.83). Catalysed by geranylgeranyl diphosphate/geranylgeranyl-bacteriochlorophyllide a reductase: 109148056, 109193543.
* Geranylgeranyl diphosphate => all-trans-Nonaprenyl diphosphate. Geranylgeranyl diphosphate + 5 Isopentenyl diphosphate <=> all-trans-Nonaprenyl diphosphate + 5 Diphosphate (R09251, EC 2.5.1.85). Catalysed by all-trans-nonaprenyl-diphosphate synthase: 109150506, 109155754.

Compounds on the reference map, across all species:
Pyruvate; Acetyl-CoA; D-Glyceraldehyde 3-phosphate; Isopentenyl diphosphate; Dimethylallyl diphosphate; Acetoacetyl-CoA; Geranyl diphosphate; Geranylgeranyl diphosphate; (S)-3-Hydroxy-3-methylglutaryl-CoA; (R)-Mevalonate; trans,trans-Farnesyl diphosphate; (R)-5-Phosphomevalonate; (2E,6E)-Farnesol; (R)-5-Diphosphomevalonate; all-trans-Hexaprenyl diphosphate; cis-1,4-Polyisoprene; 2-trans,6-trans-Farnesal; all-trans-Nonaprenyl diphosphate; all-trans-Octaprenyl diphosphate; all-trans-Heptaprenyl diphosphate; all-trans-Pentaprenyl diphosphate; Protein C-terminal S-farnesyl-L-cysteine; di-trans,poly-cis-Undecaprenyl diphosphate; Protein C-terminal S-farnesyl-L-cysteine methyl ester; Phytyl diphosphate; ditrans,polycis-Polyprenyl diphosphate; Polyprenol; 2-C-Methyl-D-erythritol 4-phosphate; 4-(Cytidine 5'-diphospho)-2-C-methyl-D-erythritol; 2-Phospho-4-(cytidine 5'-diphospho)-2-C-methyl-D-erythritol; 1-Deoxy-D-xylulose 5-phosphate; 2-C-Methyl-D-erythritol 2,4-cyclodiphosphate; 1-Hydroxy-2-methyl-2-butenyl 4-diphosphate; Isoprene; 2-cis,6-trans-Farnesyl diphosphate; all-trans-Decaprenyl diphosphate; trans,octacis-Decaprenyl diphosphate; Farnesylcysteine; 2-cis,6-cis-Farnesyl diphosphate; tritrans,heptacis-Undecaprenyl diphosphate; trans,polycis-Polyprenyl diphosphate; S-Farnesyl protein; trans,trans-Farnesyl phosphate; Isopentenyl phosphate; (R)-Mevalonate 3-phosphate; (R)-Mevalonate 3,5-bisphosphate; trans-Anhydromevalonate 5-phosphate

Modules complete in this genome:
* C10-C20 isoprenoid biosynthesis, bacteria (M00364)
* C10-C20 isoprenoid biosynthesis, plants (M00366)
* C5 isoprenoid biosynthesis, mevalonate pathway (M00095)
* C5 isoprenoid biosynthesis, non-mevalonate pathway (M00096)

Related pathways:
* Glycolysis / Gluconeogenesis; Steroid biosynthesis; Ubiquinone and other terpenoid-quinone biosynthesis; Cysteine and methionine metabolism; N-Glycan biosynthesis; Monoterpenoid biosynthesis; Diterpenoid biosynthesis; Carotenoid biosynthesis; Zeatin biosynthesis; Sesquiterpenoid and triterpenoid biosynthesis
